Organism: Himantopus himantopus. Proteins placed by automatic annotation (unreviewed entries).

Sub-pathway: 5-amino-1-(5-phospho-D-ribosyl)imidazole from N(2)-formyl-N(1)-(5-phospho-D-ribosyl)glycinamide
Step 2 of 2: phosphoribosylformylglycinamidine cyclo-ligase (EC 6.3.3.1); phosphoribosylamine--glycine ligase (EC 6.3.4.13); phosphoribosylglycinamide formyltransferase 1 (EC 2.1.2.2). Genes: Gart (HIMHIM_R09940, A0A7L1KSS2)
  2-formamido-N(1)-(5-O-phospho-beta-D-ribosyl)acetamidine + ATP = 5-amino-1-(5-phospho-beta-D-ribosyl)imidazole + ADP + phosphate + H(+) [RHEA:23032]
  5-phospho-beta-D-ribosylamine + glycine + ATP = N(1)-(5-phospho-beta-D-ribosyl)glycinamide + ADP + phosphate + H(+) [RHEA:17453]
  N(1)-(5-phospho-beta-D-ribosyl)glycinamide + (6R)-10-formyltetrahydrofolate = N(2)-formyl-N(1)-(5-phospho-beta-D-ribosyl)glycinamide + (6S)-5,6,7,8-tetrahydrofolate + H(+) [RHEA:15053]

Sub-pathway: IMP from 5-formamido-1-(5-phospho-D-ribosyl)imidazole-4-carboxamide
Step 1 of 1: IMP cyclohydrolase (EC 3.5.4.10); phosphoribosylaminoimidazolecarboxamide formyltransferase (EC 2.1.2.3). Genes: Atic (HIMHIM_R07965, A0A7L1LB76)
  IMP + H2O = 5-formamido-1-(5-phospho-D-ribosyl)imidazole-4-carboxamide [RHEA:18445]
  (6R)-10-formyltetrahydrofolate + 5-amino-1-(5-phospho-beta-D-ribosyl)imidazole-4-carboxamide = 5-formamido-1-(5-phospho-D-ribosyl)imidazole-4-carboxamide + (6S)-5,6,7,8-tetrahydrofolate [RHEA:22192]
  10-formyldihydrofolate + 5-amino-1-(5-phospho-beta-D-ribosyl)imidazole-4-carboxamide = 5-formamido-1-(5-phospho-D-ribosyl)imidazole-4-carboxamide + 7,8-dihydrofolate [RHEA:59144]

Not placed at a step:
Other members. Genes: Airc (HIMHIM_R12551, A0A7L1LBZ3)

Pathway: IMP biosynthesis via de novo pathway (purine metabolism) in Himantopus himantopus.
